Target: A6ISV3
Organism: Rattus norvegicus (translated from human by orthology)
Evidence: text mining, prediction, high-throughput screens or automatic expansion of pathway diagrams; not curated as such by hand
Identifier: A6ISV3

Text-mined or predicted regulation:
E2f4 regulates transcription of A6ISV3 [PAZAR, DoRothEA confidence D; PMID 21247883]
Transcription factors without a cited paper, each regulates transcription of A6ISV3: A0A8I5ZMQ8, Fos, Hnf4a, Mitf, Tfap2c, Zfp263 [PAZAR, DoRothEA confidence D]; Foxj2, Rfx1 [ReMap, DoRothEA confidence D]; Max [ENCODE-proximal]